Tricarboxylic acid cycle in Caulobacter henricii

Class: Carbohydrate metabolism. Proteins placed by automatic annotation (unreviewed entries).

Sub-pathway: isocitrate from oxaloacetate
Step 1 of 2: citrate synthase (unknown stereospecificity) (EC 2.3.3.16); citrate (Si)-synthase (EC 2.3.3.1). Genes: gltA (AQ619_08695, A0A0P0NZ55), AQ619_17255 (A0A0P0P441)
  oxaloacetate + acetyl-CoA + H2O = citrate + CoA + H(+) [RHEA:16845]
Step 2 of 2: aconitate hydratase (EC 4.2.1.3); 2-methylisocitrate dehydratase (EC 4.2.1.99). Genes: AQ619_17545 (A0A0P0P3H8)
  citrate = D-threo-isocitrate [RHEA:10336]
  (2S,3R)-3-hydroxybutane-1,2,3-tricarboxylate = 2-methyl-cis-aconitate + H2O [RHEA:17941]

Sub-pathway: succinate from succinyl-CoA (ligase route)
Step 1 of 1: succinate--CoA ligase (ADP-forming) (EC 6.2.1.5); succinate--CoA ligase (GDP-forming) (EC 6.2.1.4). Genes: sucD (AQ619_15625, A0A0P0P2D4)
  succinate + ATP + CoA = succinyl-CoA + ADP + phosphate [RHEA:17661]
  GTP + succinate + CoA = succinyl-CoA + GDP + phosphate [RHEA:22120]
Step 1 of 1: succinate--CoA ligase (ADP-forming) (EC 6.2.1.5); succinate--CoA ligase (GDP-forming) (EC 6.2.1.4); malate--CoA ligase (EC 6.2.1.9). Genes: sucC (AQ619_15630, A0A0P0P312)
  succinate + ATP + CoA = succinyl-CoA + ADP + phosphate [RHEA:17661]
  GTP + succinate + CoA = succinyl-CoA + GDP + phosphate [RHEA:22120]
  (S)-malate + ATP + CoA = (S)-malyl-CoA + ADP + phosphate [RHEA:26193]

Sub-pathway: fumarate from succinate (eukaryal route)
Step 1 of 1: succinate dehydrogenase (EC 1.3.5.1). Genes: AQ619_00620 (A0A0P0NW04), AQ619_00615 (A0A0P0NWH2)
  a quinone + succinate = fumarate + a quinol [RHEA:40523]

Sub-pathway: (S)-malate from fumarate
Step 1 of 1: fumarate hydratase (EC 4.2.1.2). Genes: fumC (AQ619_11855, A0A0P0P0D7)
  (S)-malate = fumarate + H2O [RHEA:12460]

Not placed at a step:
Other members. Genes: AQ619_00610 (A0A0P0NVF2), AQ619_17250 (A0A0P0P381)
